# Tyrosine metabolism - Nitrososphaera viennensis
KEGG pathway nvn00350
Organism: Nitrososphaera viennensis (Prokaryotes > Archaea > Nitrososphaerota > Nitrososphaera)
Projected from a reference pathway through KEGG orthologs, so not all of it need apply to this organism.
Class: Metabolism > Amino acid metabolism

## Reactions
- L-Tyrosine <=> 3-(4-Hydroxyphenyl)pyruvate. L-Tyrosine + 2-Oxoglutarate <=> 3-(4-Hydroxyphenyl)pyruvate + L-Glutamate (R00734, EC 2.6.1.1, 2.6.1.9). Catalysed by aspartate aminotransferase: aspC (NVIE_005740); histidinol-phosphate aminotransferase: hisC (NVIE_023560).
- 3,4-Dihydroxyphenylethyleneglycol <=> 3,4-Dihydroxymandelaldehyde. 3,4-Dihydroxyphenylethyleneglycol + NAD+ <=> 3,4-Dihydroxymandelaldehyde + NADH + H+ (R04880, EC 1.1.1.1). Catalysed by alcohol dehydrogenase, propanol-preferring: adh2 (NVIE_016260), adh5 (NVIE_026080).
